Gut microbiome atlas model msp_0605: Pyruvate metabolism
Organism: unclassified Oscillospiraceae (metagenomic species pangenome msp_0605)
11 reactions.
The model file names no subsystems; reactions are grouped by the subsystem or pathway that their identifiers have in BiGG, VMH, KEGG or MetaCyc, so a group may be only a fragment of its pathway.

1. ATP:pyruvate,orthophosphate phosphotransferase (rxn00151), EC 2.7.9.1
   PPi + AMP + Phosphoenolpyruvate -> ATP + Phosphate + Pyruvate + H+  (cytosol)

2. Acetyl-CoA:formate C-acetyltransferase (rxn00157), EC 2.3.1.54
   CoA + Pyruvate -> Acetyl-CoA + Formate  (cytosol)

3. Acetyl-CoA:propanoate CoA-transferase (rxn00677), EC 2.8.3.1
   Acetyl-CoA + Propionate <-> Acetate + Propionyl-CoA  (cytosol)

4. (S)-Malate:NADP+ oxidoreductase(oxaloacetate-decarboxylating) (rxn00159), EC 1.1.1.38, 1.1.1.39, 1.1.1.40, 4.1.1.3
   NAD + L-Malate <-> NADH + CO2 + Pyruvate  (cytosol)

5. (S)-Malate:NADP+ oxidoreductase(oxaloacetate-decarboxylating) (rxn00161), EC 1.1.1.38, 1.1.1.39, 1.1.1.40, 4.1.1.3
   NADP + L-Malate <-> NADPH + CO2 + Pyruvate  (cytosol)

6. (R)-Lactate:NAD+ oxidoreductase (rxn00500), EC 1.1.1.28
   NADH + Pyruvate + H+ -> NAD + D-Lactate  (cytosol)

7. Oxaloacetate carboxy-lyase (rxn00162), EC 4.1.1.3
   Oxaloacetate + H+ -> CO2 + Pyruvate  (cytosol)

8. S-(2-Hydroxyacyl)glutathione hydrolase (rxn01274), EC 3.1.2.6
   H2O + (R)-S-Lactoylglutathione -> GSH + H+ + D-Lactate  (cytosol)

9. NTP:pyruvate O2-phosphotransferase (rxn01667), EC 2.7.1.40
   Phosphoenolpyruvate + NDP -> Pyruvate + NTP  (cytosol)

10. (R)-S-Lactoylglutathione methylglyoxal-lyase (isomerizing) (rxn01834), EC 4.4.1.5
   (R)-S-Lactoylglutathione -> GSH + 2-Oxopropanal  (cytosol)

11. (R)-Lactaldehyde:NAD+ oxidoreductase (rxn01831), EC 1.1.1.78, 1.1.1.79, 1.1.1.21
   NADH + H+ + 2-Oxopropanal -> NAD + D-Lactaldehyde  (cytosol)